Cldn10
Organism: Mus musculus (translated from human by orthology)
Identifier: Q9Z0S6
Protein name: Claudin-10

Regulation collected from pathway and interaction resources:
- E2f4 (Transcription factor E2F4) regulates transcription of Cldn10 [HTRIdb; PMID 17531812]